Thiamine biosynthesis in Sodaliphilus pleomorphus Oil-RF-744-WCA-WT-10

Genome GCF_009676955.1 (Bacteroidota); 1 of 11 orthologous groups present.

- ThiL, Thiamine monophosphate kinase (COG0611; EC 2.7.4.16): GF423_RS03010 (WP_154326984.1, 349 aa)
  thiamine phosphate + ATP = thiamine diphosphate + ADP
Not found in this genome: ThiC (COG0422), ThiD (COG0351), ThiS (COG2104), ThiE (COG0352), ThiI (COG0301), ThiG (COG2022), ThiH (COG1060), ThiM (COG2145), ThiN (COG1564), ThiR (COG1992)
